Organism: Glycine soja
Source: PlantRegMap
Method: promoter scan with the factor's binding motif, no further support

Genes with the motif in their promoter (366):
glysoja_000107, glysoja_000220, glysoja_000366, glysoja_000374, glysoja_000398, glysoja_000583, glysoja_000676, glysoja_000721, glysoja_001000, glysoja_001061, glysoja_001341, glysoja_001389, glysoja_001471, glysoja_001788, glysoja_001811, glysoja_001885, glysoja_001889, glysoja_002205, glysoja_002342, glysoja_002690, glysoja_002739, glysoja_003044, glysoja_003294, glysoja_003493, glysoja_003577,
glysoja_003591, glysoja_004185, glysoja_004307, glysoja_004381, glysoja_004382, glysoja_004460, glysoja_004566, glysoja_004811, glysoja_005186, glysoja_005362, glysoja_005402, glysoja_005432, glysoja_005724, glysoja_005729, glysoja_005796, glysoja_005931, glysoja_006481, glysoja_006504, glysoja_006515, glysoja_006533, glysoja_006823, glysoja_007011, glysoja_007399, glysoja_007476, glysoja_007494,
glysoja_007830, glysoja_007941, glysoja_007967, glysoja_008245, glysoja_008320, glysoja_008341, glysoja_008476, glysoja_008520, glysoja_008589, glysoja_008620, glysoja_008624, glysoja_008636, glysoja_008674, glysoja_008900, glysoja_008958, glysoja_009111, glysoja_009289, glysoja_009294, glysoja_009400, glysoja_009530, glysoja_009670, glysoja_009706, glysoja_009789, glysoja_009982, glysoja_010029,
glysoja_010114, glysoja_010128, glysoja_010182, glysoja_010192, glysoja_010300, glysoja_010520, glysoja_010555, glysoja_010582, glysoja_010691, glysoja_010979, glysoja_011165, glysoja_011187, glysoja_011221, glysoja_011256, glysoja_011459, glysoja_011558, glysoja_011568, glysoja_011604, glysoja_011620, glysoja_011763, glysoja_012324, glysoja_012329, glysoja_012330, glysoja_012425, glysoja_012690,
glysoja_012868, glysoja_013260, glysoja_013361, glysoja_013419, glysoja_013462, glysoja_013674, glysoja_013745, glysoja_013790, glysoja_014025, glysoja_014089, glysoja_014287, glysoja_014396, glysoja_014441, glysoja_014676, glysoja_014769, glysoja_014964, glysoja_014977, glysoja_014983, glysoja_015073, glysoja_015123, glysoja_015169, glysoja_015411, glysoja_015460, glysoja_015595, glysoja_015783,
glysoja_015980, glysoja_016084, glysoja_016295, glysoja_016433, glysoja_016882, glysoja_017037, glysoja_017057, glysoja_017120, glysoja_017164, glysoja_017289, glysoja_017360, glysoja_017427, glysoja_017472, glysoja_017705, glysoja_017715, glysoja_017922, glysoja_017924, glysoja_018062, glysoja_018107, glysoja_018121, glysoja_018298, glysoja_018499, glysoja_018588, glysoja_018665, glysoja_018941,
glysoja_019009, glysoja_019200, glysoja_019667, glysoja_019722, glysoja_019725, glysoja_019726, glysoja_019729, glysoja_019745, glysoja_020164, glysoja_020569, glysoja_021014, glysoja_021098, glysoja_021368, glysoja_021897, glysoja_022058, glysoja_022060, glysoja_022085, glysoja_022153, glysoja_022179, glysoja_022414, glysoja_022426, glysoja_022521, glysoja_022622, glysoja_022756, glysoja_022782,
glysoja_022807, glysoja_022856, glysoja_022924, glysoja_023126, glysoja_023394, glysoja_023849, glysoja_023889, glysoja_023948, glysoja_023959, glysoja_023986, glysoja_023989, glysoja_023995, glysoja_024142, glysoja_024304, glysoja_024468, glysoja_024470, glysoja_024693, glysoja_024716, glysoja_024774, glysoja_024850, glysoja_024996, glysoja_025100, glysoja_025146, glysoja_025778, glysoja_025786,
glysoja_025963, glysoja_026224, glysoja_026839, glysoja_026876, glysoja_027254, glysoja_027623, glysoja_027709, glysoja_027792, glysoja_027829, glysoja_027940, glysoja_027979, glysoja_028063, glysoja_028562, glysoja_028722, glysoja_028737, glysoja_028784, glysoja_029243, glysoja_029370, glysoja_029458, glysoja_029514, glysoja_030226, glysoja_030359, glysoja_030416, glysoja_030491, glysoja_030550,
glysoja_030840, glysoja_030910, glysoja_030918, glysoja_031071, glysoja_031092, glysoja_031165, glysoja_031438, glysoja_031468, glysoja_031603, glysoja_031798, glysoja_031929, glysoja_032656, glysoja_032857, glysoja_033066, glysoja_033218, glysoja_033622, glysoja_033697, glysoja_033850, glysoja_033883, glysoja_034280, glysoja_034429, glysoja_034430, glysoja_034433, glysoja_034566, glysoja_034675,
glysoja_034747, glysoja_034784, glysoja_034898, glysoja_034946, glysoja_035001, glysoja_035049, glysoja_035131, glysoja_035253, glysoja_035336, glysoja_035556, glysoja_035568, glysoja_035645, glysoja_035683, glysoja_035700, glysoja_035985, glysoja_036056, glysoja_036058, glysoja_036320, glysoja_036359, glysoja_036684, glysoja_036726, glysoja_036795, glysoja_036846, glysoja_036978, glysoja_037071,
glysoja_037139, glysoja_037415, glysoja_037749, glysoja_037764, glysoja_037808, glysoja_037956, glysoja_038113, glysoja_038124, glysoja_038126, glysoja_038293, glysoja_038589, glysoja_038814, glysoja_038988, glysoja_039165, glysoja_039224, glysoja_039399, glysoja_039430, glysoja_039624, glysoja_039668, glysoja_039876, glysoja_039967, glysoja_040093, glysoja_040095, glysoja_040149, glysoja_040218,
glysoja_040264, glysoja_040307, glysoja_040672, glysoja_040732, glysoja_040924, glysoja_040940, glysoja_040997, glysoja_041058, glysoja_041059, glysoja_041090, glysoja_041278, glysoja_041391, glysoja_041480, glysoja_041692, glysoja_041706, glysoja_041712, glysoja_041742, glysoja_041880, glysoja_041930, glysoja_042297, glysoja_042658, glysoja_042730, glysoja_043052, glysoja_043094, glysoja_043231,
glysoja_043284, glysoja_043416, glysoja_043417, glysoja_043986, glysoja_044075, glysoja_044495, glysoja_044827, glysoja_045080, glysoja_045091, glysoja_045147, glysoja_045237, glysoja_045255, glysoja_045647, glysoja_045903, glysoja_046254, glysoja_046411, glysoja_046417, glysoja_046739, glysoja_046970, glysoja_047361, glysoja_047437, glysoja_047483, glysoja_047585, glysoja_047588, glysoja_047970,
glysoja_048038, glysoja_048292, glysoja_048314, glysoja_048693, glysoja_048776, glysoja_048796, glysoja_048902, glysoja_048982, glysoja_049124, glysoja_049296, glysoja_049389, glysoja_050140, glysoja_050171, glysoja_050244, glysoja_050340, glysoja_050346

Regulon: glysoja_025089 targets
